16S rRNA modification in Amniculibacterium G2-70

Genome GCF_014353055.1 (Bacteroidota); 10 of 16 orthologous groups present.

- RsmA, 16S rRNA A1518 and A1519 N6-dimethyltransferase RsmA/KsgA/DIM1 (COG0030; EC 2.1.1.182): H9Q20_RS03335 (WP_187478299.1, 254 aa)
  adenosine(1518)/adenosine(1519) in 16S rRNA + 4 S-adenosyl-L-methionine = N(6)-dimethyladenosine(1518)/N(6)-dimethyladenosine(1519) in 16S rRNA + 4 S-adenosyl-L-homocysteine + 4 H(+)
- RsmB, 16S rRNA C967 or C1407 C5-methylase, RsmB/RsmF family (COG0144; EC 2.1.1.176): H9Q20_RS09185 (WP_124641245.1, 401 aa)
  cytidine(967) in 16S rRNA + S-adenosyl-L-methionine = 5-methylcytidine(967) in 16S rRNA + S-adenosyl-L-homocysteine + H(+)
- RsmD, 16S rRNA G966 N2-methylase RsmD (COG0742; EC 2.1.1.171): H9Q20_RS10265 (WP_124639854.1, 191 aa)
  guanosine(966) in 16S rRNA + S-adenosyl-L-methionine = N(2)-methylguanosine(966) in 16S rRNA + S-adenosyl-L-homocysteine + H(+)
- RsmE, 16S rRNA U1498 N3-methylase RsmE (COG1385; EC 2.1.1.193): H9Q20_RS03950 (WP_124641578.1, 234 aa)
  uridine(1498) in 16S rRNA + S-adenosyl-L-methionine = N(3)-methyluridine(1498) in 16S rRNA + S-adenosyl-L-homocysteine + H(+)
- RsmG, 16S rRNA G527 N7-methylase RsmG (COG0357; EC 2.1.1.170): H9Q20_RS12400 (WP_124643170.1, 211 aa)
  guanosine(527) in 16S rRNA + S-adenosyl-L-methionine = N(7)-methylguanosine(527) in 16S rRNA + S-adenosyl-L-homocysteine
- RmsH, 16S rRNA C1402 N4-methylase RsmH (COG0275; EC 2.1.1.199): H9Q20_RS06280 (WP_241154743.1, 289 aa)
  cytidine(1402) in 16S rRNA + S-adenosyl-L-methionine = N(4)-methylcytidine(1402) in 16S rRNA + S-adenosyl-L-homocysteine + H(+)
- RsmI, 16S rRNA C1402 (ribose-2'-O) methylase RsmI (COG0313; EC 2.1.1.198): H9Q20_RS00470 (WP_124642555.1, 232 aa), H9Q20_RS06595 (WP_124641453.1, 223 aa)
  cytidine(1402) in 16S rRNA + S-adenosyl-L-methionine = 2'-O-methylcytidine(1402) in 16S rRNA + S-adenosyl-L-homocysteine + H(+)
- RimM, 16S rRNA maturation factor RimM (COG0806): H9Q20_RS10305 (WP_124639868.1, 180 aa)
- RsuA, 16S rRNA U516 or 23S rRNA U2605 pseudouridylate synthase RsuA (COG1187; EC 5.4.99.19): H9Q20_RS00530 (WP_124642414.1, 406 aa), H9Q20_RS08485 (WP_124641071.1, 244 aa)
  uridine(516) in 16S rRNA = pseudouridine(516) in 16S rRNA
- YbeY, 16S rRNA maturation RNase YbeY (COG0319): H9Q20_RS06565 (WP_124641474.1, 136 aa)
Not found in this genome: RsmC (COG2813), IMP4 (COG2136), Nop10 (COG2260), Tsr3 (COG2042), GAR1 (COG3277), RlmE (COG0293)
